Tetrahydrofolate biosynthesis in Chromohalobacter israelensis DSM 3043

Class: Cofactor biosynthesis. Proteins placed by automatic annotation (unreviewed entries).

Sub-pathway: 2-amino-4-hydroxy-6-hydroxymethyl-7,8-dihydropteridine diphosphate from 7,8-dihydroneopterin triphosphate
Step 3 of 4: dihydroneopterin aldolase (EC 4.1.2.25); 7,8-dihydroneopterin epimerase (EC 5.1.99.8). Genes: Csal_0971 (Q1QYY0)
  7,8-dihydroneopterin = 6-hydroxymethyl-7,8-dihydropterin + glycolaldehyde [RHEA:10540]
  7,8-dihydroneopterin = 7,8-dihydromonapterin [RHEA:45328]

Sub-pathway: 7,8-dihydrofolate from 2-amino-4-hydroxy-6-hydroxymethyl-7,8-dihydropteridine diphosphate and 4-aminobenzoate
Step 1 of 2: dihydropteroate synthase (EC 2.5.1.15). Genes: Csal_3080 (Q1QSY4)
  (7,8-dihydropterin-6-yl)methyl diphosphate + 4-aminobenzoate = 7,8-dihydropteroate + diphosphate [RHEA:19949]
Step 2 of 2: tetrahydrofolate synthase (EC 6.3.2.17); dihydrofolate synthase (EC 6.3.2.12). Genes: Csal_1264 (Q1QY39)
  (6S)-5,6,7,8-tetrahydrofolyl-(gamma-L-Glu)(n) + L-glutamate + ATP = (6S)-5,6,7,8-tetrahydrofolyl-(gamma-L-Glu)(n+1) + ADP + phosphate + H(+) [RHEA:10580]
  7,8-dihydropteroate + L-glutamate + ATP = 7,8-dihydrofolate + ADP + phosphate + H(+) [RHEA:23584]
  10-formyltetrahydrofolyl-(gamma-L-Glu)(n) + L-glutamate + ATP = 10-formyltetrahydrofolyl-(gamma-L-Glu)(n+1) + ADP + phosphate + H(+) [RHEA:51904]
  (6R)-5,10-methylenetetrahydrofolyl-(gamma-L-Glu)(n) + L-glutamate + ATP = (6R)-5,10-methylenetetrahydrofolyl-(gamma-L-Glu)(n+1) + ADP + phosphate + H(+) [RHEA:51912]

Sub-pathway: 5,6,7,8-tetrahydrofolate from 7,8-dihydrofolate
Step 1 of 1: dihydrofolate reductase (EC 1.5.1.3). Genes: Csal_2571 (Q1QUE0)
  (6S)-5,6,7,8-tetrahydrofolate + NADP(+) = 7,8-dihydrofolate + NADPH + H(+) [RHEA:15009]

Not placed at a step:
Other members. Genes: Csal_3064 (Q1QT00), Csal_0970 (Q1QYY1)
